# Predicted complex C1orf122-TXLNA-TXLNB-TXLNG
Organism: Homo sapiens
Complex Portal accession: CPX-12289

Components:
TXLNA (Alpha-taxilin, UniProt P40222)
C1orf122 (Uncharacterized protein C1orf122, UniProt Q6ZSJ8)
TXLNB (Beta-taxilin, UniProt Q8N3L3)
TXLNG (Gamma-taxilin, UniProt Q9NUQ3)

hu.MAP: huMAP3_02956.1
Evidence: machine learning method evidence used in automatic assertion (ECO:0008004)